Heme O biosynthesis in Allosphingosinicella humi

Class: Porphyrin-containing compound metabolism. Proteins placed by automatic annotation (unreviewed entries).

Sub-pathway: heme O from protoheme
Step 1 of 1: heme o synthase (EC 2.5.1.141). Genes: ctaB (DF286_07130, A0A2U2J2T6)
  heme b + (2E,6E)-farnesyl diphosphate + H2O = Fe(II)-heme o + diphosphate [RHEA:28070]
